Organism: Micromonospora sagamiensis. Proteins placed by automatic annotation (unreviewed entries).

Sub-pathway: 5-amino-1-(5-phospho-D-ribosyl)imidazole from N(2)-formyl-N(1)-(5-phospho-D-ribosyl)glycinamide
Step 1 of 2: phosphoribosylformylglycinamidine synthase (EC 6.3.5.3). Genes: purL (JD81_05458, A0A562WNZ4), purS (JD81_05460, A0A562WR77)
  N(2)-formyl-N(1)-(5-phospho-beta-D-ribosyl)glycinamide + L-glutamine + ATP + H2O = 2-formamido-N(1)-(5-O-phospho-beta-D-ribosyl)acetamidine + L-glutamate + ADP + phosphate + H(+) [RHEA:17129]
Step 1 of 2: phosphoribosylformylglycinamidine synthase (EC 6.3.5.3); glutaminase (EC 3.5.1.2). Genes: purQ (JD81_05459, A0A562WNG7)
  N(2)-formyl-N(1)-(5-phospho-beta-D-ribosyl)glycinamide + L-glutamine + ATP + H2O = 2-formamido-N(1)-(5-O-phospho-beta-D-ribosyl)acetamidine + L-glutamate + ADP + phosphate + H(+) [RHEA:17129]
  L-glutamine + H2O = L-glutamate + NH4(+) [RHEA:15889]
Step 2 of 2: phosphoribosylformylglycinamidine cyclo-ligase (EC 6.3.3.1). Genes: purM (JD81_05453, A0A562WQ04)
  2-formamido-N(1)-(5-O-phospho-beta-D-ribosyl)acetamidine + ATP = 5-amino-1-(5-phospho-beta-D-ribosyl)imidazole + ADP + phosphate + H(+) [RHEA:23032]

Sub-pathway: 5-amino-1-(5-phospho-D-ribosyl)imidazole-4-carboxylate from 5-amino-1-(5-phospho-D-ribosyl)imidazole (N5-CAIR route)
Step 1 of 2: 5-(carboxyamino)imidazole ribonucleotide synthase (EC 6.3.4.18). Genes: purK (JD81_04755, A0A562WMB2)
  5-amino-1-(5-phospho-beta-D-ribosyl)imidazole + hydrogencarbonate + ATP = 5-carboxyamino-1-(5-phospho-D-ribosyl)imidazole + ADP + phosphate + 2 H(+) [RHEA:19317]
Step 2 of 2: 5-(carboxyamino)imidazole ribonucleotide mutase (EC 5.4.99.18). Genes: purE (JD81_04754, A0A562WLN0)
  5-carboxyamino-1-(5-phospho-D-ribosyl)imidazole + H(+) = 5-amino-1-(5-phospho-D-ribosyl)imidazole-4-carboxylate [RHEA:13193]

Sub-pathway: 5-amino-1-(5-phospho-D-ribosyl)imidazole-4-carboxamide from 5-amino-1-(5-phospho-D-ribosyl)imidazole-4-carboxylate
Step 1 of 2: phosphoribosylaminoimidazolesuccinocarboxamide synthase (EC 6.3.2.6). Genes: purC (JD81_00811, A0A562WAR6)
  5-amino-1-(5-phospho-D-ribosyl)imidazole-4-carboxylate + L-aspartate + ATP = (2S)-2-[5-amino-1-(5-phospho-beta-D-ribosyl)imidazole-4-carboxamido]succinate + ADP + phosphate + 2 H(+) [RHEA:22628]
Step 2 of 2: adenylosuccinate lyase (EC 4.3.2.2). Genes: JD81_05463 (A0A562WQ13)
  N(6)-(1,2-dicarboxyethyl)-AMP = fumarate + AMP [RHEA:16853]
  (2S)-2-[5-amino-1-(5-phospho-beta-D-ribosyl)imidazole-4-carboxamido]succinate = 5-amino-1-(5-phospho-beta-D-ribosyl)imidazole-4-carboxamide + fumarate [RHEA:23920]

Sub-pathway: IMP from 5-formamido-1-(5-phospho-D-ribosyl)imidazole-4-carboxamide
Step 1 of 1: IMP cyclohydrolase (EC 3.5.4.10); phosphoribosylaminoimidazolecarboxamide formyltransferase (EC 2.1.2.3); phosphoribosylglycinamide formyltransferase 1 (EC 2.1.2.2). Genes: purN (JD81_00685, A0A562WAQ2)
  IMP + H2O = 5-formamido-1-(5-phospho-D-ribosyl)imidazole-4-carboxamide [RHEA:18445]
  (6R)-10-formyltetrahydrofolate + 5-amino-1-(5-phospho-beta-D-ribosyl)imidazole-4-carboxamide = 5-formamido-1-(5-phospho-D-ribosyl)imidazole-4-carboxamide + (6S)-5,6,7,8-tetrahydrofolate [RHEA:22192]
  N(1)-(5-phospho-beta-D-ribosyl)glycinamide + (6R)-10-formyltetrahydrofolate = N(2)-formyl-N(1)-(5-phospho-beta-D-ribosyl)glycinamide + (6S)-5,6,7,8-tetrahydrofolate + H(+) [RHEA:15053]

Sub-pathway: N(1)-(5-phospho-D-ribosyl)glycinamide from 5-phospho-alpha-D-ribose 1-diphosphate
Step 1 of 2: amidophosphoribosyltransferase (EC 2.4.2.14). Genes: purF (JD81_05454, A0A562WNQ7)
  5-phospho-beta-D-ribosylamine + L-glutamate + diphosphate = 5-phospho-alpha-D-ribose 1-diphosphate + L-glutamine + H2O [RHEA:14905]
Step 2 of 2: phosphoribosylamine--glycine ligase (EC 6.3.4.13). Genes: purD (JD81_05490, A0A562WRB1)
  5-phospho-beta-D-ribosylamine + glycine + ATP = N(1)-(5-phospho-beta-D-ribosyl)glycinamide + ADP + phosphate + H(+) [RHEA:17453]

Pathway: IMP biosynthesis via de novo pathway (purine metabolism) in Micromonospora sagamiensis.
